EMBL GEMs Demequina aurantiaca NBRC 106265: Tyrosine, Tryptophan, and Phenylalanine Metabolism
Organism: Demequina aurantiaca NBRC 106265
19 reactions and 19 genes.
The model file names no subsystems; reactions are grouped by the subsystem or pathway that their identifiers have in BiGG, VMH, KEGG or MetaCyc, so a group may be only a fragment of its pathway.

- D-Erythrose 4-phosphate + H2O + Phosphoenolpyruvate → 2-Dehydro-3-deoxy-D-arabino-heptonate 7-phosphate + Phosphate in the cytosol. 3-deoxy-D-arabino-heptulosonate 7-phosphate synthetase (EC 2.5.1.54), encoded by WP_061965533.1.
- 2-Dehydro-3-deoxy-D-arabino-heptonate 7-phosphate → 3-Dehydroquinate + Phosphate in the cytosol. 3-dehydroquinate synthase (EC 4.2.3.4), no gene assigned.
- 3-Dehydroquinate → 3-Dehydroshikimate + H2O in the cytosol. 3-dehydroquinate dehydratase, irreversible (EC 4.2.1.10), encoded by WP_061963182.1 or WP_061965898.1.
- 3-Dehydroshikimate + H+ + NADPH ⇌ NADP+ + Shikimate in the cytosol. Shikimate dehydrogenase (EC 1.1.1.282), encoded by WP_061965925.1.
- ATP + Shikimate → ADP + H+ + Shikimate 5-phosphate in the cytosol. Shikimate kinase (EC 2.7.1.71), no gene assigned.
- Phosphoenolpyruvate + Shikimate 5-phosphate ⇌ 5-O-(1-Carboxyvinyl)-3-phosphoshikimate + Phosphate in the cytosol. 3-phosphoshikimate 1-carboxyvinyltransferase (EC 2.5.1.19), encoded by WP_061962771.1 or WP_061965946.1.
- 5-O-(1-Carboxyvinyl)-3-phosphoshikimate → Chorismate + Phosphate in the cytosol. Chorismate synthase (EC 4.2.3.5), encoded by WP_061965905.1.
- Chorismate + L-Glutamine → Anthranilate + L-Glutamate + H+ + Pyruvate in the cytosol. Anthranilate synthase (EC 4.1.3.27), encoded by WP_061966043.1.
- Anthranilate + 5-Phospho-alpha-D-ribose 1-diphosphate → Diphosphate + N-(5-Phospho-D-ribosyl)anthranilate in the cytosol. Anthranilate phosphoribosyltransferase (EC 2.4.2.18), encoded by WP_061965521.1.
- N-(5-Phospho-D-ribosyl)anthranilate → 1-(2-Carboxyphenylamino)-1-deoxy-D-ribulose 5-phosphate in the cytosol. Phosphoribosylanthranilate isomerase (irreversible) (EC 5.3.1.24), encoded by WP_061964569.1.
- 1-(2-Carboxyphenylamino)-1-deoxy-D-ribulose 5-phosphate + H+ → C'-(3-Indolyl)-glycerol 3-phosphate + CO2 + H2O in the cytosol. Indole-3-glycerol-phosphate synthase (EC 4.1.1.48), encoded by WP_061966034.1.
- C'-(3-Indolyl)-glycerol 3-phosphate + L-Serine → Glyceraldehyde 3-phosphate + H2O + L-Tryptophan in the cytosol. Tryptophan synthase (indoleglycerol phosphate) (EC 4.2.1.20), encoded by WP_061966030.1 and WP_061966032.1.
- C'-(3-Indolyl)-glycerol 3-phosphate → Glyceraldehyde 3-phosphate + Indole in the cytosol. Tryptophan synthase (indoleglycerol phosphate) (EC 4.2.1.20), encoded by WP_061966030.1 and WP_061966032.1.
- Indole + L-Serine → H2O + L-Tryptophan in the cytosol. Tryptophan synthase (indole) (EC 4.2.1.20), encoded by WP_061966030.1 and WP_061966032.1.
- 2-Oxoglutarate + L-Phenylalanine ⇌ L-Glutamate + Phenylpyruvate in the cytosol. Phenylalanine transaminase (EC 2.6.1.9), encoded by WP_061962832.1 or WP_061963261.1 or WP_061963522.1 or WP_061963900.1.
- 2-Oxoglutarate + L-Tyrosine ⇌ 3-(4-Hydroxyphenyl)pyruvate + L-Glutamate in the cytosol. Tyrosine transaminase (EC 2.6.1.1, 2.6.1.5, 2.6.1.57), encoded by WP_061962832.1 or WP_061963522.1 or WP_061963900.1.
- Chorismate → Prephenate in the cytosol. Chorismate mutase (EC 5.4.99.5), encoded by WP_061965948.1.
- NAD+ + Prephenate → 3-(4-Hydroxyphenyl)pyruvate + CO2 + NADH in the cytosol. Prephenate dehydrogenase (EC 1.3.1.12), encoded by WP_061965946.1.
- H+ + Prephenate → CO2 + H2O + Phenylpyruvate in the cytosol. Prephenate dehydratase (EC 4.2.1.91), encoded by WP_061963136.1.